Organism: Miscanthus sinensis
Source: MapMan bin assignment (PLAZA 5.0)

Genes assigned to this bin (4):
Misin19G015200 Misin06G015700 Misin05G026600 Misin18G007000

MapMan bin: Vesicle trafficking > post-Golgi trafficking > target membrane fusion > membrane fusion complexes > Qa-type SNARE components > SYP4-group component
Identifier: 22.3.5.1.1.4
Parent bin: Vesicle trafficking > post-Golgi trafficking > target membrane fusion > membrane fusion complexes > Qa-type SNARE components
